Cellular respiration > oxidative phosphorylation > NADH dehydrogenase complex > module N (electron input)
Solanum lycopersicum, MapMan bin assignment (PLAZA 5.0)

Identifier: 2.4.1.1
Parent bin: Cellular respiration > oxidative phosphorylation > NADH dehydrogenase complex
Child terms with annotated genes: Cellular respiration > oxidative phosphorylation > NADH dehydrogenase complex > module N (electron input) > component NQO1 (1); Cellular respiration > oxidative phosphorylation > NADH dehydrogenase complex > module N (electron input) > component NQO2 (1); Cellular respiration > oxidative phosphorylation > NADH dehydrogenase complex > module N (electron input) > component NQO3 (1)

Cellular respiration > oxidative phosphorylation > NADH dehydrogenase complex > module N (electron input) > component NQO1 (1):
- LOC101268050 (NADH dehydrogenase [ubiquinone] flavoprotein 1, mitochondrial)

Cellular respiration > oxidative phosphorylation > NADH dehydrogenase complex > module N (electron input) > component NQO2 (1):
LOC101244117

Cellular respiration > oxidative phosphorylation > NADH dehydrogenase complex > module N (electron input) > component NQO3 (1):
LOC101263481
